A KEGG organism pathway
Organism: Leucobacter rhizosphaerae (Prokaryotes > Bacteria > Actinomycetota > Leucobacter)
Genes are placed on KEGG's reference pathway by orthology. The organism may not use every step.

## Reactions
- L-Tyrosine <=> 3-(4-Hydroxyphenyl)pyruvate. L-Tyrosine + 2-Oxoglutarate <=> 3-(4-Hydroxyphenyl)pyruvate + L-Glutamate (R00734, EC 2.6.1.9). Catalysed by histidinol-phosphate aminotransferase: MUN76_00625, MUN76_09725, hisC (MUN76_10470), hisC (MUN76_10975), hisC (MUN76_11550).
- 2-Hydroxy-5-carboxymethylmuconate semialdehyde <=> 5-Carboxymethyl-2-hydroxymuconate. 2-Hydroxy-5-carboxymethylmuconate semialdehyde + NAD+ + H2O <=> 5-Carboxymethyl-2-hydroxymuconate + NADH + H+ (R04418, EC 1.2.1.60). Catalysed by 5-carboxymethyl-2-hydroxymuconic-semialdehyde dehydrogenase: MUN76_04710.
- Tyramine => 4-Hydroxyphenylacetaldehyde. Tyramine + H2O + Oxygen <=> 4-Hydroxyphenylacetaldehyde + Ammonia + Hydrogen peroxide (R02382, EC 1.4.3.21, 1.4.3.-). Catalysed by primary-amine oxidase: MUN76_04735, MUN76_13595; tyramine oxidase subunit B: MUN76_08110.
- 4-Hydroxyphenylacetate => 3,4-Dihydroxyphenylacetate. 4-Hydroxyphenylacetate + Oxygen + NADH + H+ <=> 3,4-Dihydroxyphenylacetate + NAD+ + H2O (R02698, EC 1.14.14.9). Catalysed by 4-hydroxyphenylacetate 3-monooxygenase: hpaB (MUN76_10945); flavin reductase (NADH): MUN76_10370.
- 2-Hydroxyhepta-2,4-dienedioate => 2,4-Dihydroxyhept-2-enedioate. 2-Hydroxyhepta-2,4-dienedioate + H2O <=> 2,4-Dihydroxyhept-2-enedioate (R06897, EC 4.2.1.-). Catalysed by 2-oxo-hept-3-ene-1,7-dioate hydratase: MUN76_04690.
- 2,4-Dihydroxyhept-2-enedioate => Succinate semialdehyde. Succinate semialdehyde + Pyruvate <=> 2,4-Dihydroxyhept-2-enedioate (R01647, EC 4.1.2.52). Catalysed by 4-hydroxy-2-oxoheptanedioate aldolase: MUN76_04695, MUN76_09415.
- Succinate semialdehyde => Succinate. Succinate semialdehyde + NAD+ + H2O <=> Succinate + NADH + H+ (R00713, EC 1.2.1.16). Catalysed by succinate-semialdehyde dehydrogenase / glutarate-semialdehyde dehydrogenase: MUN76_01755, MUN76_04415, MUN76_08980, MUN76_09660, MUN76_10495, MUN76_11510.
- Succinate semialdehyde => Succinate. Succinate semialdehyde + NADP+ + H2O <=> Succinate + NADPH + H+ (R00714, EC 1.2.1.16, 1.2.1.79). Catalysed by succinate-semialdehyde dehydrogenase / glutarate-semialdehyde dehydrogenase: MUN76_01755, MUN76_04415, MUN76_08980, MUN76_09660, MUN76_10495, MUN76_11510.
- 2-Oxohept-3-enedioate => 2,4-Dihydroxyhept-2-enedioate. 2-Oxohept-3-enedioate + H2O <=> 2,4-Dihydroxyhept-2-enedioate (R04132, EC 4.2.1.-). Catalysed by 2-oxo-hept-3-ene-1,7-dioate hydratase: MUN76_04690.
- Dopamine => 3,4-Dihydroxyphenylacetaldehyde. Dopamine + H2O + Oxygen <=> 3,4-Dihydroxyphenylacetaldehyde + Ammonia + Hydrogen peroxide (R04300, EC 1.4.3.21, 1.4.3.-). Catalysed by primary-amine oxidase: MUN76_04735, MUN76_13595; tyramine oxidase subunit B: MUN76_08110.
- 3-Hydroxyphenylacetate => 3,4-Dihydroxyphenylacetate. 3-Hydroxyphenylacetate + Oxygen + NADH + H+ <=> 3,4-Dihydroxyphenylacetate + NAD+ + H2O (R03299, EC 1.14.14.9). Catalysed by 4-hydroxyphenylacetate 3-monooxygenase: hpaB; flavin reductase (NADH): MUN76_10370.
- 3,4-Dihydroxyphenylethyleneglycol <=> 3,4-Dihydroxymandelaldehyde. 3,4-Dihydroxyphenylethyleneglycol + NAD+ <=> 3,4-Dihydroxymandelaldehyde + NADH + H+ (R04880, EC 1.1.1.1). Catalysed by S-(hydroxymethyl)glutathione dehydrogenase / alcohol dehydrogenase: MUN76_06325, MUN76_08355, MUN76_08365, MUN76_11725, MUN76_11875; alcohol dehydrogenase, propanol-preferring: adhP (MUN76_04000), MUN76_13415.

This pathway is Tyrosine metabolism - Leucobacter rhizosphaerae.
KEGG pathway lrp00350
Class: Metabolism > Amino acid metabolism
